L-isoleucine biosynthesis in Parashewanella spongiae

Class: Amino-acid biosynthesis. Proteins placed by automatic annotation (unreviewed entries).

Sub-pathway: 2-oxobutanoate from L-threonine
Step 1 of 1: threonine ammonia-lyase (EC 4.3.1.19). Genes: ilvA (D5R81_16360, A0A3A6TBZ8)
  L-threonine = 2-oxobutanoate + NH4(+) [RHEA:22108]

Sub-pathway: L-isoleucine from 2-oxobutanoate
Step 1 of 4: acetolactate synthase (EC 2.2.1.6). Genes: D5R81_16380 (A0A3A6TPP6)
  2 pyruvate + H(+) = (2S)-2-acetolactate + CO2 [RHEA:25249]
Step 2 of 4: ketol-acid reductoisomerase (NADP(+)) (EC 1.1.1.86); ketol-acid reductoisomerase [NAD(P)(+)] (EC 1.1.1.383). Genes: ilvC (D5R81_07130, A0A3A6TQ26)
  (2R)-2,3-dihydroxy-3-methylbutanoate + NADP(+) = (2S)-2-acetolactate + NADPH + H(+) [RHEA:22068]
  (2R,3R)-2,3-dihydroxy-3-methylpentanoate + NADP(+) = (S)-2-ethyl-2-hydroxy-3-oxobutanoate + NADPH + H(+) [RHEA:13493]
Step 3 of 4: dihydroxy-acid dehydratase (EC 4.2.1.9). Genes: ilvD (D5R81_16365, A0A3A6U2N0)
  (2R)-2,3-dihydroxy-3-methylbutanoate = 3-methyl-2-oxobutanoate + H2O [RHEA:24809]
  (2R,3R)-2,3-dihydroxy-3-methylpentanoate = (S)-3-methyl-2-oxopentanoate + H2O [RHEA:27694]
Step 4 of 4: branched-chain-amino-acid transaminase (EC 2.6.1.42). Genes: D5R81_06550 (A0A3A6U2A5)
  L-leucine + 2-oxoglutarate = 4-methyl-2-oxopentanoate + L-glutamate [RHEA:18321]
  L-valine + 2-oxoglutarate = 3-methyl-2-oxobutanoate + L-glutamate [RHEA:24813]
  L-isoleucine + 2-oxoglutarate = (S)-3-methyl-2-oxopentanoate + L-glutamate [RHEA:24801]
Step 4 of 4: branched-chain-amino-acid transaminase (EC 2.6.1.42). Genes: ilvE (D5R81_16370, A0A3A6TZQ4)
  L-valine + 2-oxoglutarate = 3-methyl-2-oxobutanoate + L-glutamate [RHEA:24813]
  L-leucine + 2-oxoglutarate = 4-methyl-2-oxopentanoate + L-glutamate [RHEA:18321]
  L-isoleucine + 2-oxoglutarate = (S)-3-methyl-2-oxopentanoate + L-glutamate [RHEA:24801]
